Pathway: Cornified envelope formation - Plantactinospora sp. BB1
KEGG pathway plat04382
Organism: Plantactinospora sp. BB1 (Prokaryotes > Bacteria > Actinomycetota > Plantactinospora)
The steps and any description are KEGG's general ones. This genome's genes are matched to them by orthology.
Class: Organismal Systems > Development and regeneration

Genes:
* C6W10_21280: 8-amino-7-oxononanoate synthase [K00654; EC 2.3.1.50]
* hutH (C6W10_12400): histidine ammonia-lyase [K01745; EC 4.3.1.3]
